External stimuli response > temperature > cold response > ICE-CBF cold acclimation transcriptional cascade > transcription factor (CBF/DREB1)
Dioscorea dumetorum, MapMan bin assignment (PLAZA 5.0)

Identifier: 26.4.3.4.2
Parent bin: External stimuli response > temperature > cold response > ICE-CBF cold acclimation transcriptional cascade

Genes assigned to this bin (1):
- DDU469G0382
